A KEGG organism pathway
Organism: Chryseobacterium daecheongense (Prokaryotes > Bacteria > Bacteroidota > Chryseobacterium)
Genes are placed on KEGG's reference pathway by orthology. The organism may not use every step.

Reactions:
- L-Gulonate <=> L-Gulono-1,4-lactone. L-Gulono-1,4-lactone + H2O <=> L-Gulonate (R02933, EC 3.1.1.17). Catalysed by gluconolactonase: MUU74_16400.
- L-Ribulose 5-phosphate <=> D-Xylulose 5-phosphate (R05850, EC 5.1.3.4). Catalysed by L-ribulose-5-phosphate 4-epimerase: MUU74_15005.
- UDP-glucuronate <=> UDP-D-galacturonate (R01385, EC 5.1.3.6). Catalysed by UDP-glucuronate 4-epimerase: MUU74_05625.
- L-Galactose => L-Galactono-1,4-lactone. L-Galactose + NAD+ <=> L-Galactono-1,4-lactone + NADH + H+ (R07675, EC 1.1.1.122). Catalysed by D-threo-aldose 1-dehydrogenase: MUU74_13525.
- D-Glucuronolactone <=> D-Glucarate. D-Glucuronolactone + NAD+ + 2 H2O <=> D-Glucarate + NADH + H+ (R02957, EC 1.2.1.3). Catalysed by aldehyde dehydrogenase (NAD+): MUU74_10950.
- 2,5-Dioxopentanoate <=> 2-Oxoglutarate. 2,5-Dioxopentanoate + NADP+ + H2O <=> 2-Oxoglutarate + NADPH + H+ (R00264, EC 1.2.1.3). Catalysed by aldehyde dehydrogenase (NAD+): MUU74_10950.

The pathway described above: Ascorbate and aldarate metabolism - Chryseobacterium daecheongense
KEGG pathway cdae00053
Class: Metabolism > Carbohydrate metabolism
